A KEGG organism pathway
Organism: Nesoenas mayeri (pink pigeon)
The steps and any description are KEGG's general ones. This genome's genes are matched to them by orthology.
Only part of this genome's gene assignments is listed here.

Reaction sequence 1 (genes listed for only part of it):
(1) Betaine => N,N-Dimethylglycine. Betaine + L-Homocysteine <=> N,N-Dimethylglycine + L-Methionine (R02821, EC 2.1.1.5). Catalysed by betaine-homocysteine S-methyltransferase: LOC308052198 (308052198).
(2) N,N-Dimethylglycine => Sarcosine. Reaction R01565.
(3) Sarcosine => Glycine. Sarcosine + Tetrahydrofolate + Electron-transferring flavoprotein <=> Glycine + 5,10-Methylenetetrahydrofolate + Reduced electron-transferring flavoprotein (R00611, EC 1.5.8.3). Catalysed by sarcosine dehydrogenase: SARDH (308047457).

Reaction sequence 2 (genes listed for only part of it):
(1) L-Methionine => S-Adenosyl-L-methionine. Orthophosphate + Diphosphate + S-Adenosyl-L-methionine <=> ATP + L-Methionine + H2O (R00177, EC 2.5.1.6). Catalysed by S-adenosylmethionine synthetase: MAT1A (308042383), MAT2B (308045974), MAT2A (308050307).
(2) S-Adenosyl-L-methionine => S-Adenosyl-L-homocysteine. S-Adenosyl-L-methionine + DNA cytosine <=> S-Adenosyl-L-homocysteine + 5-Methylcytosine in DNA (R04858, EC 2.1.1.37). Catalysed by DNA (cytosine-5)-methyltransferase 3: DNMT3A (308038769).
(3) S-Adenosyl-L-homocysteine => L-Homocysteine. Reaction R00192.
(4) L-Serine + L-Homocysteine => L-Cystathionine. L-Serine + L-Homocysteine <=> L-Cystathionine + H2O (R01290, EC 4.2.1.22). Catalysed by cystathionine beta-synthase: LOC308045953 (308045953), LOC308047190 (308047190).

Further reactions:
Choline => Betaine aldehyde. Choline + Acceptor <=> Betaine aldehyde + Reduced acceptor (R01025, EC 1.1.99.1). Catalysed by choline dehydrogenase: CHDH (308044133).
Tetrahydrofolate <=> 5,10-Methylenetetrahydrofolate. [Protein]-S8-aminomethyldihydrolipoyllysine + Tetrahydrofolate <=> Dihydrolipoylprotein + 5,10-Methylenetetrahydrofolate + Ammonia (R04125, EC 2.1.2.10). Catalysed by glycine cleavage system T protein (aminomethyltransferase): AMT (308044048).
5,10-Methylenetetrahydrofolate => 5-Methyltetrahydrofolate. 5-Methyltetrahydrofolate + NADP+ <=> 5,10-Methylenetetrahydrofolate + NADPH + H+ (R01224, EC 1.5.1.53). Catalysed by methylenetetrahydrofolate reductase (NADPH): MTHFR (308049143).
Dihydrofolate <=> Tetrahydrofolate. Tetrahydrofolate + NAD+ <=> Dihydrofolate + NADH + H+ (R00936, EC 1.5.1.3). Catalysed by dihydrofolate reductase: DHFR (308051725).
Dihydrofolate <=> Tetrahydrofolate. Tetrahydrofolate + NADP+ <=> Dihydrofolate + NADPH + H+ (R00939, EC 1.5.1.3). Catalysed by dihydrofolate reductase: DHFR.
5,10-Methenyltetrahydrofolate => Folinic acid. Folinic acid <=> 5,10-Methenyltetrahydrofolate + H2O (R02300, EC 2.1.2.10). Catalysed by glycine cleavage system T protein (aminomethyltransferase): AMT.
5,10-Methenyltetrahydrofolate => Tetrahydrofolate. 5'-Phosphoribosylglycinamide + 5,10-Methenyltetrahydrofolate + H2O <=> 5'-Phosphoribosyl-N-formylglycinamide + Tetrahydrofolate (R04326, EC 2.1.2.2). Catalysed by phosphoribosylamine--glycine ligase / phosphoribosylglycinamide formyltransferase / phosphoribosylformylglycinamidine cyclo-ligase: LOC308047127 (308047127), GART (308050551).
10-Formyltetrahydrofolate => Tetrahydrofolate. 10-Formyltetrahydrofolate + NADP+ + H2O <=> Tetrahydrofolate + CO2 + NADPH + H+ (R00941, EC 1.5.1.6). Catalysed by formyltetrahydrofolate dehydrogenase: ALDH1L2 (308049382).
10-Formyltetrahydrofolate <=> Tetrahydrofolate. 10-Formyltetrahydrofolate + 5'-Phosphoribosylglycinamide <=> Tetrahydrofolate + 5'-Phosphoribosyl-N-formylglycinamide (R04325, EC 2.1.2.2). Catalysed by phosphoribosylamine--glycine ligase / phosphoribosylglycinamide formyltransferase / phosphoribosylformylglycinamidine cyclo-ligase: LOC308047127, GART.
Folate => Tetrahydrofolate. Tetrahydrofolate + 2 NAD+ <=> Folate + 2 NADH + 2 H+ (R00937, EC 1.5.1.3). Catalysed by dihydrofolate reductase: DHFR.
Folate => Tetrahydrofolate. Tetrahydrofolate + 2 NADP+ <=> Folate + 2 NADPH + 2 H+ (R00940, EC 1.5.1.3). Catalysed by dihydrofolate reductase: DHFR.
Folate <=> Dihydrofolate. Dihydrofolate + NAD+ <=> Folate + NADH + H+ (R02235, EC 1.5.1.3). Catalysed by dihydrofolate reductase: DHFR.
Folate <=> Dihydrofolate. Dihydrofolate + NADP+ <=> Folate + NADPH + H+ (R02236, EC 1.5.1.3). Catalysed by dihydrofolate reductase: DHFR.

Other genes on the map:
DLD (308053107): dihydrolipoyl dehydrogenase [K00382; EC 1.8.1.4]

The pathway described above: One carbon pool by folate - Nesoenas mayeri (pink pigeon)
KEGG pathway nmay00670
Class: Metabolism > Metabolism of cofactors and vitamins

Modules complete in this genome:
Betaine metabolism, animals, betaine => glycine (M00974)
